# Pantothenate and CoA biosynthesis - Corynebacterium renale
KEGG pathway crl00770
Organism: Corynebacterium renale (Prokaryotes > Bacteria > Actinomycetota > Corynebacterium)
The steps and any description are KEGG's general ones. This genome's genes are matched to them by orthology.
Class: Metabolism > Metabolism of cofactors and vitamins

Coenzyme A biosynthesis, pantothenate => CoA (module M00120, complete in this genome)
1. Pantothenate => D-4'-Phosphopantothenate. ATP + Pantothenate <=> ADP + D-4'-Phosphopantothenate (R03018, EC 2.7.1.33). Catalysed by type I pantothenate kinase: coaA (NCTC7448_01599).
2. D-4'-Phosphopantothenate => (R)-4'-Phosphopantothenoyl-L-cysteine. CTP + D-4'-Phosphopantothenate + L-Cysteine <=> CMP + Diphosphate + (R)-4'-Phosphopantothenoyl-L-cysteine (R04231, EC 6.3.2.5). Catalysed by phosphopantothenoylcysteine decarboxylase / phosphopantothenate---cysteine ligase: coaBC (NCTC7448_01985).
3. (R)-4'-Phosphopantothenoyl-L-cysteine => Pantetheine 4'-phosphate. (R)-4'-Phosphopantothenoyl-L-cysteine <=> Pantetheine 4'-phosphate + CO2 (R03269, EC 4.1.1.36). Catalysed by phosphopantothenoylcysteine decarboxylase / phosphopantothenate---cysteine ligase: coaBC.
4. Pantetheine 4'-phosphate <=> Dephospho-CoA. ATP + Pantetheine 4'-phosphate <=> Diphosphate + Dephospho-CoA (R03035, EC 2.7.7.3). Catalysed by pantetheine-phosphate adenylyltransferase: coaD (NCTC7448_01809).
5. Dephospho-CoA => CoA. ATP + Dephospho-CoA <=> ADP + CoA (R00130, EC 2.7.1.24). Catalysed by dephospho-CoA kinase: coaE (NCTC7448_01823).

Pantothenate biosynthesis, valine/L-aspartate => pantothenate (module M00119, partly present)
1. L-Valine <=> 3-Methyl-2-oxobutanoic acid. L-Valine + 2-Oxoglutarate <=> 3-Methyl-2-oxobutanoic acid + L-Glutamate (R01214, EC 2.6.1.42). Catalysed by branched-chain amino acid aminotransferase: ilvE (NCTC7448_00047).
2. 3-Methyl-2-oxobutanoic acid => 2-Dehydropantoate. 5,10-Methylenetetrahydrofolate + 3-Methyl-2-oxobutanoic acid + H2O <=> Tetrahydrofolate + 2-Dehydropantoate (R01226, EC 2.1.2.11). Catalysed by 3-methyl-2-oxobutanoate hydroxymethyltransferase: panB (NCTC7448_01018).
3. 2-Dehydropantoate <=> (R)-Pantoate. Reaction R02472. No gene is listed for this step.
4. New starting compound: L-Aspartate => beta-Alanine. Reaction R00489. No gene is listed for this step.
5. (R)-Pantoate + beta-Alanine => Pantothenate. ATP + (R)-Pantoate + beta-Alanine <=> AMP + Diphosphate + Pantothenate (R02473, EC 6.3.2.1). Catalysed by pantoate--beta-alanine ligase: panC_1 (NCTC7448_00448), panC_2 (NCTC7448_01017).

Further reactions
  CoA + Apo-[acyl-carrier protein] => Acyl-carrier protein + Adenosine 3',5'-bisphosphate. CoA + Apo-[acyl-carrier protein] <=> Adenosine 3',5'-bisphosphate + Acyl-carrier protein (R01625, EC 2.7.8.7). Catalysed by holo-[acyl-carrier protein] synthase: acpS (NCTC7448_00312); enterobactin synthetase component D / holo-[acyl-carrier protein] synthase: pptA (NCTC7448_02118).
  Acyl-carrier protein => Pantetheine 4'-phosphate + Apo-[acyl-carrier protein]. Acyl-carrier protein + H2O <=> Pantetheine 4'-phosphate + Apo-[acyl-carrier protein] (R01623, EC 3.1.4.14). Catalysed by [acyl-carrier-protein] phosphodiesterase: NCTC7448_02119.
  Pyruvate => (S)-2-Acetolactate. (S)-2-Acetolactate + CO2 <=> 2 Pyruvate (R00226, EC 2.2.1.6). Catalysed by acetolactate synthase I/II/III large subunit: ilvB_1 (NCTC7448_00756), ilvB_2 (NCTC7448_01757); acetolactate synthase I/III small subunit: ilvH (NCTC7448_01758).
  (S)-2-Acetolactate => (R)-2,3-Dihydroxy-3-methylbutanoate. (R)-2,3-Dihydroxy-3-methylbutanoate + NADP+ <=> (S)-2-Acetolactate + NADPH + H+ (R04439, EC 1.1.1.86). Catalysed by ketol-acid reductoisomerase: ilvC (NCTC7448_01759).
  (R)-2,3-Dihydroxy-3-methylbutanoate => 3-Methyl-2-oxobutanoic acid. (R)-2,3-Dihydroxy-3-methylbutanoate <=> 3-Methyl-2-oxobutanoic acid + H2O (R04441, EC 4.2.1.9). Catalysed by dihydroxy-acid dehydratase: ilvD (NCTC7448_01754).
  Pantetheine => Pantetheine 4'-phosphate. ATP + Pantetheine <=> ADP + Pantetheine 4'-phosphate (R02971, EC 2.7.1.33). Catalysed by type I pantothenate kinase: coaA.
  N-((R)-Pantothenoyl)-L-cysteine => (R)-4'-Phosphopantothenoyl-L-cysteine. ATP + N-((R)-Pantothenoyl)-L-cysteine <=> ADP + (R)-4'-Phosphopantothenoyl-L-cysteine (R04391, EC 2.7.1.33). Catalysed by type I pantothenate kinase: coaA.

Modules complete in this genome
  Valine/isoleucine biosynthesis, pyruvate => valine / 2-oxobutanoate => isoleucine (M00019)
  Coenzyme A biosynthesis, pantothenate => CoA (M00120)
